A KEGG organism pathway
Organism: Sporosarcina pasteurii (Prokaryotes > Bacteria > Bacilli > Sporosarcina)
Projected from a reference pathway through KEGG orthologs, so not all of it need apply to this organism.
Only part of this genome's gene assignments is listed here.

Reactions
  L-Glutamate => L-Glutamyl 5-phosphate. ATP + L-Glutamate <=> ADP + L-Glutamyl 5-phosphate (R00239, EC 2.7.2.11). Catalysed by glutamate 5-kinase: E2C16_02135.
  L-Glutamyl 5-phosphate => L-Glutamate 5-semialdehyde. L-Glutamate 5-semialdehyde + Orthophosphate + NADP+ <=> L-Glutamyl 5-phosphate + NADPH + H+ (R03313, EC 1.2.1.41). Catalysed by glutamate-5-semialdehyde dehydrogenase: E2C16_02140.

This pathway is Carbapenem biosynthesis - Sporosarcina pasteurii.
KEGG pathway spae00332
Class: Metabolism > Biosynthesis of other secondary metabolites

Carbapenems are broad-spectrum beta-lactam antibiotics, which are often considered as the antibiotics of last resort. A naturally occurring carbapenem, thienamycin, was first discovered in Streptomyces cattleya. This diagram shows how a simple carbapenem, carbapenem-3-carboxylate, is synthesized from malonyl-CoA and pyrroline-5-carboxylate. For structurally complex carbapenems, such as thienamycin, olivanic acid, epi-thienamycin and carbapenems of the OA-6129 group, uncertainty remains about the mechanism and timing for the inversion of the C-5 carbapenam bridgehead, the desaturation of the C-2/C-3 bond and the attachment of the C-2 and C-6 side chains.
